Organism: Fragaria vesca
Source: MapMan bin assignment (PLAZA 5.0)

Genes assigned to this bin (1):
- FvH4_1g17690

MapMan bin: External stimuli response > gravity > sensing and signalling > transcription factor (SHR)
Identifier: 26.3.1.4
Parent bin: External stimuli response > gravity > sensing and signalling
